Organism: Mogibacterium pumilum. Proteins placed by automatic annotation (unreviewed entries).

Other members. Genes: lspA (AXF17_08625, A0A223ATZ5)

Pathway: lipoprotein biosynthesis (signal peptide cleavage) (protein modification) in Mogibacterium pumilum.
